MapMan bin: Redox homeostasis > enzymatic reactive oxygen scavenging > superoxide dismutase activities > manganese superoxide dismutase (MSD)
Species: Zoysia japonica ssp. nagirizaki
Database: MapMan bin assignment (PLAZA 5.0)
Identifier: 10.2.1.2
Parent bin: Redox homeostasis > enzymatic reactive oxygen scavenging > superoxide dismutase activities

Genes assigned to this bin (1):
- Zjn_sc00075.1.g01060.1.sm.mk
